# Glycerophospholipid metabolism - Halopiger xanaduensis
KEGG pathway hxa00564
Organism: Halopiger xanaduensis (Prokaryotes > Archaea > Methanobacteriota > Halopiger)
The steps and any description are KEGG's general ones. This genome's genes are matched to them by orthology.
Class: Metabolism > Lipid metabolism

Reactions:
sn-Glycerol 3-phosphate <=> Glycerone phosphate. sn-Glycerol 3-phosphate + FAD <=> Glycerone phosphate + FADH2 (R00848, EC 1.1.5.3). Catalysed by glycerol-3-phosphate dehydrogenase: Halxa_3924.

Other genes on the map:
Halxa_2303: glycerol-3-phosphate dehydrogenase, anaerobic,
Halxa_2304: glycerol-3-phosphate dehydrogenase, anaerobic,
Halxa_2305: glycerol-3-phosphate dehydrogenase, anaerobic,

Modules complete in this genome:
Phosphatidylcholine (PC) biosynthesis, PE => PC (M00091)
